MapMan bin: Chromatin organisation > post-translational histone modification > histone deacetylation > SIRTUIN histone deacetylase
Species: Aegilops tauschii
Database: MapMan bin assignment (PLAZA 5.0)
Identifier: 12.3.2.3
Parent bin: Chromatin organisation > post-translational histone modification > histone deacetylation

Genes assigned to this bin (2):
- AET2Gv20143900
- AET5Gv20318000
